A KEGG organism pathway
Organism: Sporomusa sphaeroides (Prokaryotes > Bacteria > other Bacillota > Sporomusa)
Projected from a reference pathway through KEGG orthologs, so not all of it need apply to this organism.

[Genes]
  eno (SPSPH_030260): (GenBank) Enolase [K01689; EC 4.2.1.11]
  pnp_2 (SPSPH_017810): (GenBank) Polyribonucleotide nucleotidyltransferase [K00962; EC 2.7.7.8]
  rnr (SPSPH_030190): (GenBank) Ribonuclease R [K12573; EC 3.1.13.1]
  cshA_1 (SPSPH_018050): (GenBank) DEAD-box ATP-dependent RNA helicase CshA [K05592; EC 5.6.2.7]
  cshE (SPSPH_023610): (GenBank) DEAD-box ATP-dependent RNA helicase CshE [K05592; EC 5.6.2.7]
  cshA_2 (SPSPH_035530): (GenBank) DEAD-box ATP-dependent RNA helicase CshA [K05592; EC 5.6.2.7]
  recQ (SPSPH_023340): (GenBank) ATP-dependent DNA helicase RecQ [K03654; EC 5.6.2.4]
  srmB (SPSPH_039520): (GenBank) ATP-dependent RNA helicase SrmB [K03654; EC 5.6.2.4]
  rny (SPSPH_018080): (GenBank) Ribonuclease Y [K18682; EC 3.1.-.-]
  rnjA_1 (SPSPH_005650): (GenBank) Ribonuclease J1 [K12574; EC 3.1.-.-]
  rnjA_2 (SPSPH_017940): (GenBank) Ribonuclease J1 [K12574; EC 3.1.-.-]
  pfkA (SPSPH_007580): (GenBank) ATP-dependent 6-phosphofructokinase [K00850; EC 2.7.1.11]
  dnaK2 (SPSPH_011000): (GenBank) Chaperone protein dnaK2 [K04043]
  dnaK (SPSPH_019330): (GenBank) Chaperone protein DnaK [K04043]
  groL_1 (SPSPH_012170): (GenBank) 60 kDa chaperonin [K04077; EC 5.6.1.7]
  groL_3 (SPSPH_042250): (GenBank) 60 kDa chaperonin [K04077; EC 5.6.1.7]
  hfq (SPSPH_018220): (GenBank) RNA-binding protein Hfq [K03666]
  ppk (SPSPH_043650): (GenBank) Polyphosphate kinase [K00937; EC 2.7.4.1]

Name of this pathway: RNA degradation - Sporomusa sphaeroides
KEGG pathway ssph03018
Class: Genetic Information Processing > Folding, sorting and degradation
